# Cellular respiration > pyruvate oxidation

Organism: Zostera marina
Source: MapMan bin assignment (PLAZA 5.0)

Cellular respiration > pyruvate oxidation > mitochondrial pyruvate dehydrogenase complex (7):
Zosma01g37120, Zosma02g03570, Zosma03g19690, Zosma03g30330, Zosma04g17070, Zosma06g17760, Zosma06g21930

Identifier: 2.2
Parent bin: Cellular respiration
Child terms with annotated genes: Cellular respiration > pyruvate oxidation > mitochondrial pyruvate dehydrogenase complex (7)
